Organism: Thalassospira mesophila. Proteins placed by automatic annotation (unreviewed entries).

Member: cysteine desulfurase (EC 2.8.1.7). Genes: iscS (TMES_15445, A0A1Y2KYK0)
  (sulfur carrier)-H + L-cysteine = (sulfur carrier)-SH + L-alanine [RHEA:43892]

Pathway: iron-sulfur cluster biosynthesis (cofactor biosynthesis) in Thalassospira mesophila.
